A KEGG organism pathway
Organism: Gossypium hirsutum (upland cotton) (Eukaryotes > Plants > Eudicots > Mallow family)
Projected from a reference pathway through KEGG orthologs, so not all of it need apply to this organism.

## Genes
- 107950708: DNA-directed RNA polymerase I subunit 1 [K02999; EC 2.7.7.6]
- 107951811: LOW QUALITY PROTEIN: DNA-directed RNA polymerase I subunit 1 [K02999; EC 2.7.7.6]
- 107915173: DNA-directed RNA polymerase I subunit 2 [K03002; EC 2.7.7.6]
- 121207620: DNA-directed RNA polymerase I subunit 2-like isoform X1 [K03002; EC 2.7.7.6]
- 107909491: LOW QUALITY PROTEIN: DNA-directed RNA polymerase II subunit RPB1 [K03006; EC 2.7.7.6]
- 107912855: DNA-directed RNA polymerase II subunit RPB1 isoform X1 [K03006; EC 2.7.7.6]
- 107916835: DNA-directed RNA polymerase II subunit RPB1 isoform X1 [K03006; EC 2.7.7.6]
- 107950661: DNA-directed RNA polymerases II, IV and V subunit 11 [K03008]
- 107960207: DNA-directed RNA polymerase II subunit RPB2 [K03010; EC 2.7.7.6]
- 121230897: DNA-directed RNA polymerase II subunit RPB2-like [K03010; EC 2.7.7.6]
- 107892913: DNA-directed RNA polymerases II, IV and V subunit 3-like [K03011]
- 107922611: DNA-directed RNA polymerases II, IV and V subunit 3 [K03011]
- 107945141: DNA-directed RNA polymerases II, IV and V subunit 3 [K03011]
- 107953086: uncharacterized protein LOC107953086 [K03011]
- 107953099: DNA-directed RNA polymerase II subunit RPB7 [K03015]
- 107936094: DNA-directed RNA polymerase II subunit RPB9 [K03017]
- 107885964: DNA-directed RNA polymerase III subunit 1 isoform X1 [K03018; EC 2.7.7.6]
- 107950310: DNA-directed RNA polymerase III subunit 1 [K03018; EC 2.7.7.6]
- 107904798: DNA-directed RNA polymerases I and III subunit RPAC2-like isoform X1 [K03020]
- 107956201: DNA-directed RNA polymerases I and III subunit RPAC2-like [K03020]
- 107904671: DNA-directed RNA polymerase III subunit 2-like isoform X1 [K03021; EC 2.7.7.6]
- 107924482: DNA-directed RNA polymerase III subunit 2 [K03021; EC 2.7.7.6]
- 107927589: DNA-directed RNA polymerase III subunit 2 [K03021; EC 2.7.7.6]
- 107927590: DNA-directed RNA polymerase III subunit 2 [K03021; EC 2.7.7.6]
- 107888162: DNA-directed RNA polymerases I and III subunit RPAC1 [K03027]
- 107922651: DNA-directed RNA polymerases I and III subunit RPAC1 [K03027]
- 121210820: DNA-directed RNA polymerase subunit alpha [K03040; EC 2.7.7.6]
- 121213906: DNA-directed RNA polymerase subunit alpha-like [K03040; EC 2.7.7.6]
- 121227131: DNA-directed RNA polymerase subunit alpha [K03040; EC 2.7.7.6]
- rpoA (3989136): RNA polymerase alpha subunit [K03040; EC 2.7.7.6]
- rpoB (3989197): RNA polymerase beta subunit [K03043; EC 2.7.7.6]
- rpoC2 (3989195): RNA polymerase beta'' subunit [K03046; EC 2.7.7.6]
- rpoC1 (3989196): RNA polymerase beta' subunit [K03046; EC 2.7.7.6]
- 107904496: DNA-directed RNA polymerase IV subunit 1 [K16250; EC 2.7.7.6]
- 107926978: DNA-directed RNA polymerase IV subunit 1-like isoform X2 [K16250; EC 2.7.7.6]
- 107930048: DNA-directed RNA polymerase IV subunit 1 isoform X1 [K16250; EC 2.7.7.6]
- 107928093: DNA-directed RNA polymerase V subunit 1 [K16251; EC 2.7.7.6]
- 107962354: LOW QUALITY PROTEIN: DNA-directed RNA polymerase V subunit 1 [K16251; EC 2.7.7.6]
- 107953738: DNA-directed RNA polymerases IV and V subunit 2 [K16252; EC 2.7.7.6]
- 121231997: DNA-directed RNA polymerase D subunit 2b-like [K16252; EC 2.7.7.6]

This pathway is RNA polymerase - Gossypium hirsutum (upland cotton).
KEGG pathway ghi03020
Class: Genetic Information Processing > Transcription
